dTDP-L-rhamnose biosynthesis in Hypericibacter adhaerens
Subsystem of Hypericibacter-adhaerens (paromita98/RECONSTRUCTION-OF-GENOME-SCALE-METABOLIC-MODEL), a genome-scale metabolic model of Hypericibacter adhaerens. It holds 10 reactions and 2 genes.

1. alpha-D-Glucose 1-phosphate 1,6-phosphomutase (rxn00704_c0), EC 5.4.2.2, 2.7.5.1
   Glucose-1-phosphate <-> D-glucose-6-phosphate  (cytosol)
   KEGG R08639; MetaNetX MNXR102548

2. D-Ribose 1,5-phosphomutase (rxn00778_c0), EC 5.4.2.2, 2.7.5.1
   Ribose 1-phosphate <-> ribose-5-phosphate  (cytosol)
   MetaNetX MNXR106810

3. dTTP:alpha-D-glucose-1-phosphate thymidylyltransferase (rxn01675_c0), EC 2.7.7.24
   Glucose-1-phosphate + TTP <-> PPi + dTDPglucose  (cytosol)
   Genes: NZ_CP042582_1_1712853_1712005
   KEGG R02328; MetaNetX MNXR99846

4. dTDPglucose 4,6-hydro-lyase (rxn01997_c0), EC 4.2.1.46
   dTDPglucose -> H2O + dTDP-4-oxo-6-deoxy-D-glucose  (cytosol)
   Genes: NZ_CP042582_1_1714896_1713847
   KEGG R06513; MetaNetX MNXR104761

5. dTDP-4-dehydro-6-deoxy-D-glucose 3,5-epimerase (rxn02000_c0), EC 5.1.3.13
   dTDP-4-oxo-6-deoxy-D-glucose <-> dTDP-4-oxo-L-rhamnose  (cytosol)
   KEGG R06514; MetaNetX MNXR104759

6. dTDP-6-deoxy-L-mannose:NADP+ 4-oxidoreductase (rxn02003_c0), EC 1.1.1.133
   NADP + dTDP-rhamnose <-> H+ + NADPH + dTDP-4-oxo-L-rhamnose  (cytosol)
   KEGG R02777; MetaNetX MNXR104760

7. alpha-D-Hexose 1-phosphate 1,6-phosphomutase (rxn02379_c0), EC 5.4.2.2, 2.7.5.1
   alpha-D-Hexose 1-phosphate <-> alpha-D-Hexose 6-phosphate  (cytosol)
   KEGG R03319; MetaNetX MNXR108091

8. dTDP-6-deoxy-L-mannose:NADP+ 4-oxidoreductase (rxn03269_c0), EC 1.1.1.133
   NADP + GDP-L-rhamnose <-> H+ + NADPH + GDP-4-oxo-L-rhamnose  (cytosol)

9. alpha-D-glucose 1,6-phosphomutase (rxn12204_c0), EC 5.4.2.2, 2.7.5.1
   Glucose-1-phosphate <-> beta-D-Glucose 6-phosphate  (cytosol)

10. D-Ribose 1,5-phosphomutase (rxn15115_c0), EC 5.4.2.2, 2.7.5.1
   Ribose 1-phosphate <-> alpha-D-Ribose 5-phosphate  (cytosol)